Terpenoid backbone biosynthesis in Bifidobacterium boum DSM 20432
Subsystem of AGORA2 Bifidobacterium boum DSM 20432, a genome-scale metabolic model of Bifidobacterium boum DSM 20432, version 2.01. It holds 14 reactions and 8 genes.

- Glyceraldehyde 3-phosphate + H+ + Pyruvate → CO2 + 1-deoxy-D-xylulose 5-phosphate in the cytosol. 1-deoxy-D-xylulose 5-phosphate synthase (EC 4.1.3.37), encoded by g.239935.CDS.1402.
- 1-deoxy-D-xylulose 5-phosphate + H+ + NADPH ⇌ 2-C-methyl-D-erythritol 4-phosphate + NADP+ in the cytosol. 1-deoxy-D-xylulose reductoisomerase, reversible (EC 1.1.1.267), encoded by g.239935.CDS.993.
- 2-C-methyl-D-erythritol 4-phosphate + CTP + H+ → 4-(cytidine 5-diphospho)-2-C-methyl-D-erythritol + Diphosphate in the cytosol. 2-C-methyl-D-erythritol 4-phosphate cytidylyltransferase (EC 2.7.7.60), encoded by g.239935.CDS.1259.
- 4-(cytidine 5-diphospho)-2-C-methyl-D-erythritol + ATP → 2-phospho-4-(cytidine 5-diphospho)-2-C-methyl-D-erythritol + ADP + H+ in the cytosol. 4-(cytidine 5-diphospho)-2-C-methyl-D-erythritol kinase (EC 2.7.1.148), encoded by g.239935.CDS.1127.
- 2-phospho-4-(cytidine 5-diphospho)-2-C-methyl-D-erythritol → 2-C-methyl-D-erythritol 2,4-cyclodiphosphate + CMP in the cytosol. 2-C-methyl-D-erythritol 2,4-cyclodiphosphate synthase (EC 4.6.1.12), encoded by g.239935.CDS.867.
- 2-C-methyl-D-erythritol 2,4-cyclodiphosphate + NADH → 1-hydroxy-2-methyl-2-(E)-butenyl 4-diphosphate + H2O + NAD+ in the cytosol. 2C-methyl-D-erythritol 2,4 cyclodiphosphate dehydratase (EC 1.17.7.1), encoded by g.239935.CDS.277.
- 1-hydroxy-2-methyl-2-(E)-butenyl 4-diphosphate + H+ + NADH → Dimethylallyl diphosphate + H2O + NAD+ in the cytosol. 1-hydroxy-2-methyl-2-(E)-butenyl 4-diphosphate reductase (dmpp) (EC 1.17.1.2), encoded by g.239935.CDS.421.
- 1-hydroxy-2-methyl-2-(E)-butenyl 4-diphosphate + H+ + NADPH ⇌ Dimethylallyl diphosphate + H2O + NADP+ in the cytosol. 4-hydroxy-3-methylbut-2-enyl diphosphate reductase (NADP), reversible (EC 1.17.1.2), encoded by g.239935.CDS.421.
- 1-hydroxy-2-methyl-2-(E)-butenyl 4-diphosphate + H+ + NADH → H2O + Isopentenyl diphosphate + NAD+ in the cytosol. 1-hydroxy-2-methyl-2-(E)-butenyl 4-diphosphate reductase (ipdp) (EC 1.17.1.2), encoded by g.239935.CDS.421.
- 2-trans,6-trans,10-trans-geranylgeranyl diphosphate(3-) + Isopentenyl diphosphate → all-trans-Pentaprenyl diphosphate + Diphosphate in the cytosol. geranylgeranyltranstransferase (EC 2.5.1.81), encoded by g.239935.CDS.489.
- Isopentenyl diphosphate + all-trans-Pentaprenyl diphosphate → all-trans-Hexaprenyl diphosphate + Diphosphate in the cytosol. trans-pentaprenyltranstransferase (EC 2.5.1.90), encoded by g.239935.CDS.489.
- all-trans-Hexaprenyl diphosphate + Isopentenyl diphosphate → all-trans-Heptaprenyl diphosphate + Diphosphate in the cytosol. trans-hexaprenyltranstransferase (EC 2.5.1.30), encoded by g.239935.CDS.489.
- all-trans-Heptaprenyl diphosphate + Isopentenyl diphosphate → all-trans-Octaprenyl diphosphate + Diphosphate in the cytosol. all-trans-Heptaprenyltransferase (EC 2.5.1.90), encoded by g.239935.CDS.489.
- 1-hydroxy-2-methyl-2-(E)-butenyl 4-diphosphate + H+ + NADPH → H2O + Isopentenyl diphosphate + NADP+ in the cytosol. isopentenyl-diphosphateNAD(P)+ oxidoreductase (EC 1.17.1.2), encoded by g.239935.CDS.421.

Genes: g.239935.CDS.1127, g.239935.CDS.421, g.239935.CDS.993, g.239935.CDS.1402, g.239935.CDS.489, g.239935.CDS.277, g.239935.CDS.867, g.239935.CDS.1259